Pathway: Protein export - Argopecten irradians (bay scallop)
KEGG pathway airr03060
Organism: Argopecten irradians (bay scallop) (Eukaryotes > Animals > other Protostomes > Mollusks)
Genes are placed on KEGG's reference pathway by orthology. The organism may not use every step.
Class: Genetic Information Processing > Folding, sorting and degradation

The protein export is the active transport of proteins from the cytoplasm to the exterior of the cell, or to the periplasmic compartment in Gram-negative bacteria. The sec dependent pathway is the general protein export system that transports newly synthesized proteins into or across the cell membrane. The translocation channel is formed from a conserved trimeric membrane protein complex, called the Sec61/SecY complex. The twin-arginine translocation (Tat) pathway is another protein transport system that transports folded proteins in bacteria, archaea, and chloroplasts. Many Tat systems comprise three functionally different membrane proteins, TatA, TatB, and TatC, but TatA and TatE seem to have overlapping functions, with TatA having by far the more important role.

Genes
* 138316131: mitochondrial inner membrane protein OXA1L-like [K03217]
* 138316132: mitochondrial inner membrane protein OXA1L-like [K03217]
* 138317909: signal recognition particle subunit SRP54 [K03106; EC 3.6.5.4]
* 138336127: protein transport protein Sec61 subunit alpha [K10956]
* 138310342: protein transport protein Sec61 subunit beta-like [K09481]
* 138319252: translocation protein SEC62-like isoform X1 [K12275]
* 138334790: translocation protein SEC63 homolog [K09540]
* 138320840: endoplasmic reticulum chaperone BiP-like [K09490; EC 5.6.1.10]
* 138320841: endoplasmic reticulum chaperone BiP-like [K09490; EC 5.6.1.10]
* 138320842: endoplasmic reticulum chaperone BiP-like [K09490; EC 5.6.1.10]
* 138320843: endoplasmic reticulum chaperone BiP-like [K09490; EC 5.6.1.10]
* 138318637: signal recognition particle 9 kDa protein-like [K03109]
* 138318904: signal recognition particle 14 kDa protein-like [K03104]
* 138334367: signal recognition particle subunit SRP72-like [K03108]
* 138323329: signal recognition particle subunit SRP68-like [K03107]
* 138317528: signal recognition particle receptor subunit alpha-like [K13431]
* 138316577: signal recognition particle receptor subunit beta-like isoform X1 [K12272]
* 138326388: ATPase ASNA1 homolog [K01551; EC 7.3.2.7, 7.3.-.-]
* 138323135: Golgi to ER traffic protein 4 homolog [K23387]
* 138305157: ubiquitin-like protein 4A [K23388]
* 138324970: small glutamine-rich tetratricopeptide repeat-containing protein alpha-like [K16365]
* 138330590: guided entry of tail-anchored proteins factor 1-like isoform X1 [K22384]
* 138315091: transmembrane protein 208-like [K27164]
* 138315092: transmembrane protein 208-like isoform X1 [K27164]
* 138319890: signal peptidase complex subunit 1-like [K12946; EC 3.4.-.-]
* 138308248: signal peptidase complex subunit 2-like isoform X1 [K12947; EC 3.4.-.-]
* 138327651: signal peptidase complex subunit 3-like [K12948; EC 3.4.-.-]
* 138305482: signal peptidase complex catalytic subunit SEC11A [K13280; EC 3.4.21.89]
* 138315608: mitochondrial inner membrane protease subunit 2-like [K09648; EC 3.4.21.-]
